Pathway: Arginine biosynthesis - Amycolatopsis thermalba
KEGG pathway athm00220
Organism: Amycolatopsis thermalba (Prokaryotes > Bacteria > Actinomycetota > Amycolatopsis)
Genes are placed on KEGG's reference pathway by orthology. The organism may not use every step.
Only part of this genome's gene assignments is listed here.
Class: Metabolism > Amino acid metabolism

## Ornithine-ammonia cycle (module M00978, complete in this genome)
Step 1: Ammonia => L-Glutamine. ATP + L-Glutamate + Ammonia <=> ADP + Orthophosphate + L-Glutamine (R00253, EC 6.3.1.2). Catalysed by glutamine synthetase: glnA (L1857_08075), L1857_26695.
Step 2: L-Glutamine => Carbamoyl phosphate. 2 ATP + L-Glutamine + HCO3- + H2O <=> 2 ADP + Orthophosphate + L-Glutamate + Carbamoyl phosphate (R00575, EC 6.3.5.5). Catalysed by carbamoyl-phosphate synthase large subunit: carB (L1857_23585); carbamoyl-phosphate synthase small subunit: carA (L1857_23590).
Step 3: Carbamoyl phosphate => L-Citrulline. Carbamoyl phosphate + L-Ornithine <=> Orthophosphate + L-Citrulline (R01398, EC 2.1.3.3). Catalysed by ornithine carbamoyltransferase: argF (L1857_16190).
Step 4: L-Citrulline => N-(L-Arginino)succinate. ATP + L-Citrulline + L-Aspartate <=> AMP + Diphosphate + N-(L-Arginino)succinate (R01954, EC 6.3.4.5). Catalysed by argininosuccinate synthase: argG (L1857_20940).
Step 5: N-(L-Arginino)succinate => L-Arginine. N-(L-Arginino)succinate <=> Fumarate + L-Arginine (R01086, EC 4.3.2.1). Catalysed by argininosuccinate lyase: argH (L1857_16200).
Step 6: L-Arginine => CO2 + Ammonia. Reaction R13308.

## Ornithine biosynthesis, glutamate => ornithine (module M00028, complete in this genome)
Step 1: L-Glutamate => N-Acetyl-L-glutamate. Acetyl-CoA + L-Glutamate <=> CoA + N-Acetyl-L-glutamate (R00259, EC 2.3.1.1). Catalysed by glutamate N-acetyltransferase / amino-acid N-acetyltransferase: argJ (L1857_16175).
Step 2: N-Acetyl-L-glutamate => N-Acetyl-L-glutamate 5-phosphate. ATP + N-Acetyl-L-glutamate <=> ADP + N-Acetyl-L-glutamate 5-phosphate (R02649, EC 2.7.2.8). Catalysed by acetylglutamate kinase: argB (L1857_16180).
Step 3: N-Acetyl-L-glutamate 5-phosphate => N-Acetyl-L-glutamate 5-semialdehyde. N-Acetyl-L-glutamate 5-semialdehyde + Orthophosphate + NADP+ <=> N-Acetyl-L-glutamate 5-phosphate + NADPH + H+ (R03443, EC 1.2.1.38). Catalysed by N-acetyl-gamma-glutamyl-phosphate reductase: argC (L1857_16170).
Step 4: N-Acetyl-L-glutamate 5-semialdehyde => N-Acetylornithine. Reaction R02283.
Step 5: N-Acetylornithine <=> L-Ornithine. N-Acetylornithine + L-Glutamate <=> L-Ornithine + N-Acetyl-L-glutamate (R02282, EC 2.3.1.35). Catalysed by glutamate N-acetyltransferase / amino-acid N-acetyltransferase: argJ.

## Further reactions
L-Glutamate <=> Ammonia. L-Glutamate + NAD+ + H2O <=> 2-Oxoglutarate + Ammonia + NADH + H+ (R00243, EC 1.4.1.3). Catalysed by glutamate dehydrogenase (NAD(P)+): L1857_08865.
L-Glutamate <=> Ammonia. L-Glutamate + NADP+ + H2O <=> 2-Oxoglutarate + Ammonia + NADPH + H+ (R00248, EC 1.4.1.3). Catalysed by glutamate dehydrogenase (NAD(P)+): L1857_08865.
L-Arginine <=> L-Citrulline. L-Arginine + H2O <=> L-Citrulline + Ammonia (R00552, EC 3.5.3.6). Catalysed by arginine deiminase: L1857_03250.
L-Glutamine => Ammonia. L-Glutamine + H2O <=> L-Glutamate + Ammonia (R00256, EC 3.5.1.2, 6.3.5.5). Catalysed by carbamoyl-phosphate synthase large subunit: carB; carbamoyl-phosphate synthase small subunit: carA; phosphoribosylformylglycinamidine synthase subunit PurQ / glutaminase: purQ (L1857_01305).
Urea => Ammonia + HCO3-. Urea + 2 H2O <=> HCO3- + 2 Ammonia (R13420, EC 3.5.1.5). Catalysed by urease subunit beta: L1857_33765.
2-Oxoglutarate => L-Glutamate. L-Aspartate + 2-Oxoglutarate <=> Oxaloacetate + L-Glutamate (R00355, EC 2.6.1.1). Catalysed by aspartate aminotransferase: L1857_20145.

## Modules complete in this genome
Ornithine biosynthesis, glutamate => ornithine (M00028)
Arginine biosynthesis, ornithine => arginine (M00844)
Ornithine-ammonia cycle (M00978)
